L-leucine biosynthesis in Companilactobacillus bobalius DSM 19674

Class: Amino-acid biosynthesis. Proteins placed by automatic annotation (unreviewed entries).

Sub-pathway: L-leucine from 3-methyl-2-oxobutanoate
Step 4 of 4: branched-chain-amino-acid transaminase (EC 2.6.1.42). Genes: FC78_GL002598 (A0A0R1KGQ2)
  L-isoleucine + 2-oxoglutarate = (S)-3-methyl-2-oxopentanoate + L-glutamate [RHEA:24801]
  L-valine + 2-oxoglutarate = 3-methyl-2-oxobutanoate + L-glutamate [RHEA:24813]
  L-leucine + 2-oxoglutarate = 4-methyl-2-oxopentanoate + L-glutamate [RHEA:18321]
